# Polyamine metabolism > polyamine degradation > FAD-dependent polyamine oxidase activities > peroxisomal polyamine oxidase (PAO2/3/4)

Organism: Quercus lobata
Source: MapMan bin assignment (PLAZA 5.0)

Genes assigned to this bin (2):
- QL02p063999
- QL04p060254

Identifier: 8.5.2.2
Parent bin: Polyamine metabolism > polyamine degradation > FAD-dependent polyamine oxidase activities
